Glycogen biosynthesis in [Bacillus] selenitireducens MLS10

Class: Glycan biosynthesis. Proteins placed by automatic annotation (unreviewed entries).

Member: glucose-1-phosphate adenylyltransferase (EC 2.7.7.27). Genes: glgC (Bsel_1252, D6XSH8)
  alpha-D-glucose 1-phosphate + ATP + H(+) = ADP-alpha-D-glucose + diphosphate [RHEA:12120]
Member: starch synthase (EC 2.4.1.21). Genes: glgA (Bsel_1250, D6XSH6)
  [(1->4)-alpha-D-glucosyl](n) + ADP-alpha-D-glucose = [(1->4)-alpha-D-glucosyl](n+1) + ADP + H(+) [RHEA:18189]
Other members. Genes: glgB (Bsel_1253, D6XSH9)
